Path2Models BMID000000141317: Glycerophospholipid metabolism
Organism: Cenarchaeum symbiosum (strain A)
1 reaction and 1 gene.
The model assigns no subsystems; reactions are grouped by the KEGG pathway of their KEGG reaction, so a group may be only a fragment of its pathway. Arrows are two-way because the pipeline did not curate directions.

reaction | equation | compartment | EC | gene rule | PMID
CDP-diacylglycerol:sn-glycerol-3-phosphate 3-phosphatidyltransferase | H(+) + CMP + 3-(3-sn-phosphatidyl)-sn-glycerol 1-phosphate <-> a CDP-diacylglycerol + sn-glycerol 3-phosphate(2-) | intracellular | 2.7.8.5 | CENSYa_1381 | -